Organism: Saccharomyces cerevisiae

Inferred computationally, by protein orthology, from the curated human pathway; names of forms and residue numbers follow that pathway's proteins.

Steps (the source gives no order):

(1) ATP + D-glyceraldehyde => ADP + D-glyceraldehyde 3-phosphate
Inputs: ATP + GA
Outputs: ADP + GA3P
Takes place in: cytosol
Catalyst: TKFC:2Mg2+ dimer, triokinase activity (EC 2.7.1.28)
Where:
  GA = D-glyceraldehyde
  GA3P = D-glyceraldehyde 3-phosphate(2-)
  TKFC:2Mg2+ dimer = complex of 2 TKFC (DAK2), 4 Mg2+
Evidence (PubMed): 22098443, 4688871, 24569995, 16289032, 13093749, 24289155
Leads on, in another pathway, to: GADPH tetramer dehydrogenates GA3P

(2) ALDH1A1 oxidises GA to DGA
Inputs: GA + NAD + H2O
Outputs: DGA + 2 H+ + NADH
Takes place in: cytosol
Catalyst: ALDH1A1 tetramer, aldehyde dehydrogenase (NAD+) activity (EC 1.2.1.3)
Where:
  DGA = D-glycerate
  ALDH1A1 tetramer = complex of 4 Homologues of ALDH1A1
  Homologues of ALDH1A1 = any of ALDH1A1 (ALD5), ALDH1A1 (ALD4), ALDH1A1 (ALD6)
Evidence (PubMed): 23444097

Genes (4): ALD4, ALD5, ALD6, DAK2

Name of the pathway: Fructose catabolism
Reactome R-SCE-70350; GO: obsolete fructose catabolic process to hydroxyacetone phosphate and glyceraldehyde-3-phosphate (GO:0061624)

Part of: Fructose metabolism

Evidence (PubMed): 5823111, 8213607